A KEGG organism pathway
Organism: Aulosira laxa (Prokaryotes > Bacteria > Cyanobacteriota > Aulosira)
Derived from the reference map by orthology, which does not show that the pathway is active here.

Reaction sequence 1 (genes listed for only part of it):
Step 1: Glycine => L-Serine. 5,10-Methylenetetrahydrofolate + Glycine + H2O <=> Tetrahydrofolate + L-Serine (R00945, EC 2.1.2.1). Catalysed by glycine hydroxymethyltransferase: NIES50_16770.
Step 2: L-Serine => Hydroxypyruvate. L-Serine + Glyoxylate <=> Hydroxypyruvate + Glycine (R00588, EC 2.6.1.45). Catalysed by alanine-glyoxylate transaminase / serine-glyoxylate transaminase / serine-pyruvate transaminase: NIES50_00510.
Step 3: Hydroxypyruvate => D-Glycerate. Reaction R01388. No gene is listed for this step.
Step 4: D-Glycerate => 2-Phospho-D-glycerate. Reaction R08572. No gene is listed for this step.
Step 5: 2-Phospho-D-glycerate <=> Phosphoenolpyruvate. 2-Phospho-D-glycerate <=> Phosphoenolpyruvate + H2O (R00658, EC 4.2.1.11). Catalysed by enolase 1/2/3: NIES50_10730.
Step 6: Phosphoenolpyruvate => Oxaloacetate. Orthophosphate + Oxaloacetate <=> H2O + Phosphoenolpyruvate + CO2 (R00345, EC 4.1.1.31). Catalysed by phosphoenolpyruvate carboxylase: NIES50_43540.
Step 7: Oxaloacetate => (S)-Malate. (S)-Malate + NAD+ <=> Oxaloacetate + NADH + H+ (R00342, EC 1.1.1.37). Catalysed by malate dehydrogenase: NIES50_33040.
Step 8: (S)-Malate => L-Malyl-CoA. Reaction R01256. No gene is listed for this step.
Step 9: L-Malyl-CoA => Glyoxylate. Reaction R00473. No gene is listed for this step.
Step 10: Glyoxylate => Glycine. Reaction R00588 (NIES50_00510), as in step 2 of reaction sequence 1.

Reaction sequence 2 (genes listed for only part of it):
Step 1: 3-Phospho-D-glycerate => 3-Phosphonooxypyruvate. 3-Phospho-D-glycerate + NAD+ <=> 3-Phosphonooxypyruvate + NADH + H+ (R01513, EC 1.1.1.95). Catalysed by D-3-phosphoglycerate dehydrogenase / 2-oxoglutarate reductase: NIES50_55880.
Step 2: 3-Phosphonooxypyruvate => O-Phospho-L-serine. O-Phospho-L-serine + 2-Oxoglutarate <=> 3-Phosphonooxypyruvate + L-Glutamate (R04173, EC 2.6.1.52). Catalysed by phosphoserine aminotransferase: NIES50_27440.
Step 3: O-Phospho-L-serine => L-Serine. Reaction R00582. No gene is listed for this step.

Reaction sequence 3 (genes listed for only part of it):
Step 1: Formaldehyde => Glycerone. Reaction R01440. No gene is listed for this step.
Step 2: Glycerone => Glycerone phosphate. Reaction R01011. No gene is listed for this step.
Step 3: Glycerone phosphate <=> D-Fructose 1,6-bisphosphate. D-Fructose 1,6-bisphosphate <=> Glycerone phosphate + D-Glyceraldehyde 3-phosphate (R01068, EC 4.1.2.13). Catalysed by fructose-bisphosphate aldolase, class II: NIES50_42250; fructose-bisphosphate aldolase, class I: NIES50_66240.
Step 4: D-Fructose 1,6-bisphosphate => D-Fructose 6-phosphate. D-Fructose 1,6-bisphosphate + H2O <=> D-Fructose 6-phosphate + Orthophosphate (R00762, EC 3.1.3.11). Catalysed by fructose-1,6-bisphosphatase I: NIES50_33130; fructose-1,6-bisphosphatase II / sedoheptulose-1,7-bisphosphatase: NIES50_33240.

Further reactions:
* Acetate <=> Acetyl phosphate. ATP + Acetate <=> ADP + Acetyl phosphate (R00315, EC 2.7.2.1). Catalysed by acetate kinase: NIES50_45510.
* Acetate <=> Acetyl-CoA. ATP + Acetate + CoA <=> AMP + Diphosphate + Acetyl-CoA (R00235, EC 6.2.1.1). Catalysed by acetyl-CoA synthetase: NIES50_07830.
* 5-Amino-6-(1-D-ribitylamino)uracil => 5-Amino-5-(4-hydroxybenzyl)-6-(D-ribitylimino)-5,6-dihydrouracil. 5-Amino-6-(1-D-ribitylamino)uracil + L-Tyrosine + S-Adenosyl-L-methionine <=> 5-Amino-5-(4-hydroxybenzyl)-6-(D-ribitylimino)-5,6-dihydrouracil + Iminoglycine + L-Methionine + 5'-Deoxyadenosine (R12161, EC 2.5.1.147). Catalysed by 5-amino-6-(D-ribitylamino)uracil---L-tyrosine 4-hydroxyphenyl transferase: NIES50_14340.
* 5-Amino-5-(4-hydroxybenzyl)-6-(D-ribitylimino)-5,6-dihydrouracil => 7,8-Didemethyl-8-hydroxy-5-deazariboflavin. 5-Amino-5-(4-hydroxybenzyl)-6-(D-ribitylimino)-5,6-dihydrouracil + S-Adenosyl-L-methionine <=> 7,8-Didemethyl-8-hydroxy-5-deazariboflavin + Ammonia + L-Methionine + 5'-Deoxyadenosine (R12162, EC 4.3.1.32). Catalysed by 7,8-didemethyl-8-hydroxy-5-deazariboflavin synthase: NIES50_27110.
* (2R)-O-Phospho-3-sulfolactate => (2R)-3-Sulfolactate. (2R)-O-Phospho-3-sulfolactate + H2O <=> (2R)-3-Sulfolactate + Orthophosphate (R05789, EC 3.1.3.71). Catalysed by 2-phosphosulfolactate phosphatase: NIES50_50690, NIES50_51800.
* (2R)-3-Sulfolactate => 3-Sulfopyruvate. (2R)-3-Sulfolactate + NAD+ <=> 3-Sulfopyruvate + NADH + H+ (R07136, EC 1.1.1.37). Catalysed by malate dehydrogenase: NIES50_33040.
* D-Fructose 6-phosphate => D-Fructose 1,6-bisphosphate. ATP + D-Fructose 6-phosphate <=> ADP + D-Fructose 1,6-bisphosphate (R00756, EC 2.7.1.11). Catalysed by ATP-dependent phosphofructokinase / diphosphate-dependent phosphofructokinase: NIES50_63480, NIES50_65230.
* L-Serine => 5,10-Methylenetetrahydromethanopterin. L-Serine + 5,6,7,8-Tetrahydromethanopterin <=> 5,10-Methylenetetrahydromethanopterin + Glycine + H2O (R09099, EC 2.1.2.1). Catalysed by glycine hydroxymethyltransferase: NIES50_16770.
* 2-Phospho-D-glycerate <=> 3-Phospho-D-glycerate (R01518, EC 5.4.2.12). Catalysed by 2,3-bisphosphoglycerate-independent phosphoglycerate mutase: NIES50_03180.
* Pyruvate => Phosphoenolpyruvate. ATP + Pyruvate + H2O <=> AMP + Phosphoenolpyruvate + Orthophosphate (R00199, EC 2.7.9.2). Catalysed by pyruvate, water dikinase: NIES50_07970, NIES50_16400, NIES50_22510, NIES50_64000.
* S-(Hydroxymethyl)glutathione => S-Formylglutathione. S-(Hydroxymethyl)glutathione + NAD+ <=> S-Formylglutathione + NADH + H+ (R06983, EC 1.1.1.284). Catalysed by S-(hydroxymethyl)glutathione dehydrogenase / alcohol dehydrogenase: NIES50_22950.
* S-Formylglutathione => Formate. S-Formylglutathione + H2O <=> Formate + Glutathione (R00527, EC 3.1.2.12). Catalysed by S-formylglutathione hydrolase: aroE (NIES50_25780).

This pathway is Methane metabolism - Aulosira laxa.
KEGG pathway alax00680
Class: Metabolism > Energy metabolism

Methane is metabolized principally by methanotrophs and methanogens in the global carbon cycle. Methanotrophs consume methane as the only source of carbon, while methanogens produce methane as a metabolic byproduct. Methylotrophs, which are microorganisms that can obtain energy for growth by oxidizing one-carbon compounds, such as methanol and methane, are situated between methanotrophs and methanogens. Methanogens can obtain energy for growth by converting a limited number of substrates to methane under anaerobic conditions. Three types of methanogenic pathways are known: CO2 to methane, methanol to methane, and acetate to methane. Methanogens use 2-mercaptoethanesulfonate (CoM; coenzyme M) as the terminal methyl carrier in methanogenesis and have four enzymes for CoM biosynthesis. Coenzyme B-Coenzyme M heterodisulfide reductase (Hdr), requiring for the final reaction steps of methanogenic pathway, is divided into two types: cytoplasmic HdrABC in most methanogens and membrane-bound HdrED in Methanosarcina species. In methanotrophs and methyltrophs methane is oxidized to form formaldehyde, which is at the diverging point for further oxidation to CO2 for energy source and assimilation for biosynthesis. There are three pathways that convert formaldehyde to C2 or C3 compounds: serine pathway, ribulose monophosphate pathway, and xylulose monophosphate pathway. The first two pathways are found in prokaryotes and the third is found in yeast. As a special case of methylotrophs, various amines can be used as carbon sources in trimethylamine metabolism.
